Organism: Dehalobacterium formicoaceticum DMC, genome GCF_002224645.1 (Clostridia); 3 of 8 orthologous groups of one pathway present.

- dxs, Deoxyxylulose-5-phosphate synthase (COG1154; EC 2.2.1.7): CEQ75_RS12400 (WP_089611064.1, 635 aa)
  D-glyceraldehyde 3-phosphate + pyruvate + H(+) = 1-deoxy-D-xylulose 5-phosphate + CO2
- pdxK, Pyridoxal/pyridoxine/pyridoxamine kinase (COG2240; EC 2.7.1.35): CEQ75_RS04385 (WP_089609244.1, 293 aa), CEQ75_RS11565 (WP_089610794.1, 272 aa)
  pyridoxal + ATP = pyridoxal 5'-phosphate + ADP + H(+)
- SNZ2, Pyridoxal 5'-phosphate synthase subunit PdxT (glutamine amidotransferase) (COG0311; EC 4.3.3.6): CEQ75_RS03490 (WP_157677305.1, 208 aa)
  aldehydo-D-ribose 5-phosphate + D-glyceraldehyde 3-phosphate + L-glutamine = pyridoxal 5'-phosphate + L-glutamate + phosphate + 3 H2O + H(+)
Not found in this genome: PdxB (COG1052), pdxA (COG1995), pdxJ (COG0854), pdxH (COG0259), SNZ1 (COG0214)

Pathway or system: Pyridoxal phosphate biosynthesis.
